A KEGG organism pathway
Organism: Paenilisteria weihenstephanensis (Prokaryotes > Bacteria > Bacilli > Paenilisteria)
Projected from a reference pathway through KEGG orthologs, so not all of it need apply to this organism.

## Genes
  eno (UE46_03265): enolase [K01689; EC 4.2.1.11]
  UE46_08715: polynucleotide phosphorylase [K00962; EC 2.7.7.8]
  UE46_03320: ribonuclease R [K12573; EC 3.1.13.1]
  UE46_04850: DEAD/DEAH box helicase [K05592; EC 5.6.2.7]
  UE46_14420: RNA helicase [K05592; EC 5.6.2.7]
  UE46_00370: ATP-dependent DNA helicase RecQ [K03654; EC 5.6.2.4]
  UE46_06775: ATP-dependent DNA helicase [K03654; EC 5.6.2.4]
  UE46_02370: transcription termination factor Rho [K03628]
  UE46_08360: ribonuclease [K18682; EC 3.1.-.-]
  UE46_12055: ribonuclease J [K12574; EC 3.1.-.-]
  UE46_08870: Zn-dependent hydrolase [K12574; EC 3.1.-.-]
  UE46_09685: 6-phosphofructokinase [K00850; EC 2.7.1.11]
  dnaK (UE46_09125): molecular chaperone DnaK [K04043]
  groEL (UE46_12625): molecular chaperone GroEL [K04077; EC 5.6.1.7]
  UE46_08065: RNA-binding protein Hfq [K03666]

This pathway is RNA degradation - Paenilisteria weihenstephanensis.
KEGG pathway lwi03018
Class: Genetic Information Processing > Folding, sorting and degradation
